# Viral life cycle - HIV-1 - Dinoponera quadriceps
KEGG pathway dqu03250
Organism: Dinoponera quadriceps (Eukaryotes > Animals > Insects > Hymenoptera)
The steps and any description are KEGG's general ones. This genome's genes are matched to them by orthology.
Class: Genetic Information Processing > Information processing in viruses

## Interactions and regulation (reference wiring, genes placed by orthology)
  Hrs binds TSG101.
  Tnpo-SR binds Cpsf6.
  Cpsf6 binds Tnpo-SR.
  Ran binds emb.
  106748974 [CDK9] group (106748974 [CDK9], 106748984 [CDK9], 106740559 [CDK9], 106740562 [CDK9]) phosphorylates Nelf-A group (Nelf-A, NELF-B, TH1, Nelf-E) and spt4/Spt5/106743156 [SUPT5H].

## Genes
  BicD (106743896): protein bicaudal D isoform X1 [K18739]
  Jasper (106746515): PC4 and SFRS1-interacting protein isoform X1 [K25057]
  106747829: putative peptidyl-prolyl cis-trans isomerase dodo [K09578; EC 5.2.1.8]
  Snr1 (106744395): SWI/SNF-related matrix-associated actin-dependent regulator of chromatin subfamily B member 1 isoform X1 [K11648]
  Cpsf6 (106744922): cleavage and polyadenylation specificity factor subunit CG7185 isoform X1 [K14398]
  Tnpo-SR (106742209): transportin-3 [K15436]
  106743903: E3 SUMO-protein ligase RanBP2-like [K12172; EC 2.3.2.-]
  106750901: nuclear pore complex protein Nup153-like [K14296]
  106745814: CREB-binding protein isoform X1 [K04498; EC 2.3.1.48]
  106747937: histone acetyltransferase KAT2A-like [K06062; EC 2.3.1.48]
  106743464: histone acetyltransferase KAT2A-like [K06062; EC 2.3.1.48]
  106748974: cyclin-dependent kinase 9-like isoform X1 [K02211; EC 2.7.11.22, 2.7.11.23]
  106748984: cyclin-dependent kinase 9-like [K02211; EC 2.7.11.22, 2.7.11.23]
  106740559: cyclin-dependent kinase 9-like [K02211; EC 2.7.11.22, 2.7.11.23]
  106740562: cyclin-dependent kinase 9-like [K02211; EC 2.7.11.22, 2.7.11.23]
  106742588: cyclin-T isoform X1 [K15188]
  Su(Tpl) (106745132): RNA polymerase II elongation factor Ell isoform X1 [K15183]
  ear (106750020): protein AF-9 [K15187]
  Nelf-A (106745058): negative elongation factor A [K15179]
  NELF-B (106747485): negative elongation factor B [K15180]
  TH1 (106750950): negative elongation factor D [K15181]
  Nelf-E (106745359): negative elongation factor E [K15182]
  spt4 (106741208): transcription elongation factor SPT4 [K15171]
  Spt5 (106747489): transcription elongation factor SPT5-like [K15172]
  106743156: transcription elongation factor SPT5-like [K15172]
  emb (106743538): exportin-1 [K14290]
  Ran (106747529): GTP-binding nuclear protein Ran [K07936]
  106743879: furin-like protease 1, isoform 1-CRR isoform X1 [K01349; EC 3.4.21.75]
  Hrs (106745384): hepatocyte growth factor-regulated tyrosine kinase substrate [K12182]
  TSG101 (106750379): tumor susceptibility gene 101 protein [K12183]
  Vps20 (106747695): charged multivesicular body protein 6 [K12195]
  shrb (106743173): charged multivesicular body protein 4c [K12194]
  ALiX (106742174): programmed cell death 6-interacting protein [K12200]
  Vps4 (106744055): vacuolar protein sorting-associated protein 4A [K12196]
